One subsystem of EMBL GEMs Thioalkalivibrio halophilus HL17, a genome-scale metabolic model of Thioalkalivibrio halophilus HL17: 17 reactions and 12 genes.
The model file names no subsystems; reactions are grouped by the subsystem or pathway that their identifiers have in BiGG, VMH, KEGG or MetaCyc, so a group may be only a fragment of its pathway.

1. Adenosylhomocysteinase, EC 3.3.1.1
   S-Adenosyl-L-homocysteine + H2O <-> Adenosine + L-Homocysteine  (cytosol)
   Genes: WP_077243888.1 or WP_077244763.1

2. Methionine synthase, EC 2.1.1.13
   5-Methyltetrahydrofolate + L-Homocysteine -> H+ + L-Methionine + 5,6,7,8-Tetrahydrofolate  (cytosol)
   Genes: WP_077243567.1

3. Methionine adenosyltransferase, EC 2.5.1.6
   ATP + H2O + L-Methionine -> S-Adenosyl-L-methionine + Phosphate + Diphosphate  (cytosol)
   Genes: WP_018947551.1

4. Methionine g lyase, EC 4.4.1.11
   H2O + L-Methionine -> 2-Oxobutanoate + Ammonium + Methanethiol  (cytosol)
   Genes: WP_077244503.1 or WP_077244512.1

5. Methionine oxidation (spontaneous)
   Hydrogen peroxide + L-Methionine -> H2O + L-Methionine Sulfoxide  (cytosol)
   Genes: none (spontaneous)

6. L-methionine-S-oxide reductase, EC 1.8.4.14
   L-Methionine Sulfoxide + Reduced thioredoxin -> H2O + L-Methionine + Oxidized thioredoxin  (cytosol)
   Genes: (WP_018946686.1 and WP_018947144.1) or (WP_018946686.1 and WP_077244621.1) or (WP_018946686.1 and WP_077244924.1)

7. Methionine oxidation 2 (spontaneous)
   Hydrogen peroxide + L-Methionine -> H2O + L-methionine-R-sulfoxide  (cytosol)
   Genes: none (spontaneous)

8. L-methionine-R-sulfoxide reductase, EC 1.8.4.14
   L-methionine-R-sulfoxide + Reduced thioredoxin -> H2O + L-Methionine + Oxidized thioredoxin  (cytosol)
   Genes: WP_077244892.1 or (WP_018947144.1 and WP_077244892.1) or (WP_077244621.1 and WP_077244892.1) or (WP_077244892.1 and WP_077244924.1)

9. METS, EC 2.1.1.13
   5-Methyltetrahydrofolate + L-Homocysteine -> L-Methionine + 5,6,7,8-Tetrahydrofolate  (cytosol)
   Genes: WP_077243567.1

10. Homoserine O trans acetylase, EC 2.3.1.31
   Acetyl-CoA + L-Homoserine <-> CoA + O Acetyl L homoserine  (cytosol)

11. O acetylhomoserine  thiol  lyase, EC 2.5.1.49
   Hydrogen sulfide + O Acetyl L homoserine -> Acetate + H+ + L-Homocysteine  (cytosol)
   Genes: WP_077244503.1

12. Metb1, EC 2.5.1.48
   L-Cysteine + O Acetyl L homoserine -> Acetate + L-Cystathionine + H+  (cytosol)
   Genes: WP_077244503.1

13. Cystathionine g lyase, EC 4.4.1.1
   L-Cystathionine + H2O -> 2-Oxobutanoate + L-Cysteine + Ammonium  (cytosol)
   Genes: WP_077244503.1

14. O-succinylhomoserine lyase (L-cysteine), EC 2.5.1.48
   L-Cysteine + O-Succinyl-L-homoserine -> L-Cystathionine + H+ + Succinate  (cytosol)
   Genes: WP_077244503.1

15. Homoserine O-succinyltransferase, EC 2.3.1.46
   L-Homoserine + Succinyl-CoA -> CoA + O-Succinyl-L-homoserine  (cytosol)
   Genes: WP_018947109.1

16. O-succinylhomoserine lyase (H2S), EC 2.5.1.48
   Hydrogen sulfide + O-Succinyl-L-homoserine -> H+ + L-Homocysteine + Succinate  (cytosol)
   Genes: WP_077244503.1

17. O succinylhomoserine lyase  elimination   reversible, EC 4.2.99.9
   H2O + O-Succinyl-L-homoserine -> 2-Oxobutanoate + H+ + Ammonium + Succinate  (cytosol)
   Genes: WP_077244503.1

Genes: WP_077243888.1, WP_077244763.1, WP_077244503.1, WP_018947109.1, WP_018947551.1, WP_077244512.1, WP_077243567.1, WP_018946686.1, WP_018947144.1, WP_077244621.1, WP_077244924.1, WP_077244892.1

Subsystem: Methionine Metabolism